MapMan bin: RNA biosynthesis > RNA polymerase II-dependent transcription > transcription co-activation > TFIId complex > component SPT3/TAF13
Species: Punica granatum
Database: MapMan bin assignment (PLAZA 5.0)
Identifier: 15.3.4.2.8
Parent bin: RNA biosynthesis > RNA polymerase II-dependent transcription > transcription co-activation > TFIId complex

Genes assigned to this bin (1):
- PGR142G0252
